Organism: Mus musculus (translated from human by orthology)
Modification: phosphorylation
Evidence: text mining, prediction, high-throughput screens or automatic expansion of pathway diagrams; not curated as such by hand; the effect may be indirect

Proteins and sites reported downstream:
Cd22: Tyr783 [Reactome]; Tyr828 [Reactome]; Tyr843 [Reactome]
Cd28: Tyr189 [Reactome]
Cd36: Tyr91 [REACH; PMID 32958780]
Cd5: Tyr452 [KEA; PMID 17570479]
Cd79a: Tyr193 [PhosphoNetworks, REACH, Reactome; PMID 8193541]
Cd84: Tyr265 [Sparser; PMID 22068234]
Cdkn1b: Thr187 [REACH; PMID 17254966]
Cdkn1c: Tyr93 [Reactome]
Ceacam1: Tyr515 [KEA; PMID 17570479]
Cftr: Tyr515 [RLIMS-P; PMID 24178769]
Csnk2a1: Tyr125 [PhosphoNetworks]
Dab1: Tyr198 [KEA; PMID 17570479]
Dok1: Tyr450 [NCI-PID; PMID 11489946, 11841937, 16537894]
Egfr: Tyr1018 [NCI-PID; PMID 11160627]; Tyr1069 [NCI-PID; PMID 11160627]; Tyr1092 [NCI-PID; PMID 11160627]; Tyr1110 [NCI-PID; PMID 11160627]; Tyr1172 [NCI-PID; PMID 11160627]; Tyr1197 [NCI-PID; PMID 11160627]
Erbb2: Tyr1197 [KEA; PMID 17570479]
Fyb1: Tyr687 [KEA; PMID 17570479]
Hck: Tyr409 [Sparser; PMID 34142686]
Hcls1: Tyr364 [KEA, PhosphoNetworks; PMID 17570479]
Hnrnpk: Tyr380 [PhosphoNetworks]
Inpp5d: Tyr1021 [REACH, Sparser; PMID 31308061]
Insr: Tyr989 [KEA; PMID 17570479]; Tyr1001 [KEA; PMID 17570479]
Kdr: Tyr1173 [Sparser; PMID 19050761]
Kit: Tyr723 [KEA; PMID 17570479]
Lck: Tyr192 [REACH; PMID 22238634]; Tyr394 [REACH; PMID 22238634]
Lcp2: Tyr112 [KEA; PMID 17570479]
Met: Tyr1311 [KEA; PMID 17570479]
Mpzl1: Tyr264 [KEA; PMID 17570479]
Pdgfrb: Tyr770 [KEA; PMID 17570479]
Pecam1: Tyr702 [Reactome]
Ptk2: Tyr397 [NCI-PID; PMID 10753828, 11369622, 12590707, 15728464]; Tyr428 [NCI-PID; PMID 10753828, 11369622, 12590707, 15728464]
Ptk2b: Tyr579 [KEA; PMID 17570479]
Ptk6: Tyr342 [KEA; PMID 17570479]
Raf1: Tyr340 [Reactome]
Ret: Tyr1097 [KEA; PMID 17570479]
Slamf1: Tyr288 [PhosphoNetworks]
Snca: Ser129 [NCI-PID; PMID 11078745, 12096713]
Src: Tyr418 [Sparser; PMID 26536590]; Tyr424 [Sparser; PMID 26536590]
Stam2: Tyr371 [KEA; PMID 17570479]
Stat3: Tyr704 [NCI-PID; PMID 10815799, 11404481, 9344858, 9484840]; Tyr705 [NCI-PID; PMID 10815799, 11404481, 9344858, 9484840]
Stoml2: Tyr124 [KEA; PMID 17570479]
Tbc1d15: Tyr215 [KEA; PMID 17570479]
Twist1: Tyr107 [REACH, Sparser; PMID 32574556]
Txk: Tyr420 [KEA; PMID 17570479]
Zap70: Tyr492 [KEA; PMID 17570479]

Upstream protein: Lyn
Protein name: Tyrosine-protein kinase Lyn